DNA damage response > homologous recombination repair (HR) > BRCC DNA-damage response complex > component BRCA2
Zostera marina, MapMan bin assignment (PLAZA 5.0)

Identifier: 14.3.2.1
Parent bin: DNA damage response > homologous recombination repair (HR) > BRCC DNA-damage response complex

Genes assigned to this bin (1):
- Zosma02g21850
